External stimuli response > virus > virus infection > resistance factor (BTR1)
Musa acuminata, MapMan bin assignment (PLAZA 5.0)

Identifier: 26.11.3.2
Parent bin: External stimuli response > virus > virus infection

Genes assigned to this bin (5):
Ma01_g18110, Ma00_g01010, Ma07_g04580, Ma03_g14280, Ma03_g00020
